A KEGG organism pathway
Organism: Asaia platycodi JCM 25414
The steps and any description are KEGG's general ones. This genome's genes are matched to them by orthology.
Only part of this genome's gene assignments is listed here.

Reactions:
  Sulfate => Adenylyl sulfate. ATP + Sulfate <=> Diphosphate + Adenylyl sulfate (R00529, EC 2.7.7.4). Catalysed by sulfate adenylyltransferase subunit 2: JCM25414A_02150.
  (2S,4S)-4-Hydroxy-2,3,4,5-tetrahydrodipicolinate => 2,3,4,5-Tetrahydrodipicolinate. 2,3,4,5-Tetrahydrodipicolinate + NAD+ + H2O <=> (2S,4S)-4-Hydroxy-2,3,4,5-tetrahydrodipicolinate + NADH + H+ (R04198, EC 1.17.1.8). Catalysed by 4-hydroxy-tetrahydrodipicolinate reductase: dapB (JCM25414A_08510).
  (2S,4S)-4-Hydroxy-2,3,4,5-tetrahydrodipicolinate => 2,3,4,5-Tetrahydrodipicolinate. 2,3,4,5-Tetrahydrodipicolinate + NADP+ + H2O <=> (2S,4S)-4-Hydroxy-2,3,4,5-tetrahydrodipicolinate + NADPH + H+ (R04199, EC 1.17.1.8). Catalysed by 4-hydroxy-tetrahydrodipicolinate reductase: dapB.

Name of this pathway: Monobactam biosynthesis - Asaia platycodi JCM 25414
KEGG pathway aply00261
Class: Metabolism > Biosynthesis of other secondary metabolites

Monobactams are beta-lactam antibiotics containing a monocyclic beta-lactam nucleus, which is structurally different from penicillin and cephalosporin core structures with another fused ring. This diagram shows biosynthesis of nocardicin A, a naturally occurring monobactam, via the pentapeptide formed by condensation of L-4-hydroxyphenylglycine (L-pHPG), L-arginine and L-serine. Other naturally occurring monobactams are also shown but the biosynthetic pathway is not yet fully characterized. Sulfazecin and other 3-aminomonobactamic acid derivatives are derived from serine or threonine, and tabtoxinine-beta-lactam is a phytotoxin. Aztreonam, a synthetic monobactam originally isolated as SQ 26,180 from Chromobacterium violaceum, is the first clinically used monobactam.
